MapMan bin: Coenzyme metabolism > NAD/NADP biosynthesis > Preiss-Handler salvage pathway > nicotinamidase (NIC)
Species: Solanum lycopersicum
Database: MapMan bin assignment (MapMan store resource 539)
Identifier: 7.9.2.1
Parent bin: Coenzyme metabolism > NAD/NADP biosynthesis > Preiss-Handler salvage pathway

Genes assigned to this bin (3):
- LOC101252316 (nicotinamidase 2)
- Solyc11g010650
- LOC101265590 (nicotinamidase 1)
